A KEGG organism pathway
Organism: Candidatus Nitrosoglobus terrae (Prokaryotes > Bacteria > other Gammaproteobacteria > Nitrosoglobus)
Derived from the reference map by orthology, which does not show that the pathway is active here.

Reactions:
* Oxaloacetate + Propanoyl-CoA <=> 2-Methylcitrate. 2-Methylcitrate + CoA <=> Propanoyl-CoA + Oxaloacetate + H2O (R00931, EC 2.3.3.5). Catalysed by 2-methylcitrate synthase: TAO_0564, TAO_1163.
* 2-Methylcitrate => (Z)-But-2-ene-1,2,3-tricarboxylate. 2-Methylcitrate <=> (Z)-But-2-ene-1,2,3-tricarboxylate + H2O (R04424, EC 4.2.1.79). Catalysed by 2-methylcitrate dehydratase: TAO_1162.
* (Z)-But-2-ene-1,2,3-tricarboxylate <=> (2S,3R)-3-Hydroxybutane-1,2,3-tricarboxylate. (2S,3R)-3-Hydroxybutane-1,2,3-tricarboxylate <=> (Z)-But-2-ene-1,2,3-tricarboxylate + H2O (R04425, EC 4.2.1.99). Catalysed by aconitate hydratase A / 2-methylisocitrate dehydratase: TAO_1013.
* (2S,3R)-3-Hydroxybutane-1,2,3-tricarboxylate <=> Succinate. (2S,3R)-3-Hydroxybutane-1,2,3-tricarboxylate <=> Pyruvate + Succinate (R00409, EC 4.1.3.30). Catalysed by methylisocitrate lyase: TAO_1164.
* Propanoyl-CoA <=> Propionyladenylate. Propionyladenylate + CoA <=> AMP + Propanoyl-CoA (R00926, EC 6.2.1.1). Catalysed by acetyl-CoA synthetase: TAO_0928.
* Propionyladenylate <=> Propanoate. ATP + Propanoate <=> Diphosphate + Propionyladenylate (R01354, EC 6.2.1.1). Catalysed by acetyl-CoA synthetase: TAO_0928.
* Enzyme N6-(dihydrolipoyl)lysine => Enzyme N6-(lipoyl)lysine. Enzyme N6-(dihydrolipoyl)lysine + NAD+ <=> Enzyme N6-(lipoyl)lysine + NADH + H+ (R07618, EC 1.8.1.4). Catalysed by dihydrolipoyl dehydrogenase: TAO_1275, TAO_1319.
* Propanoate <=> Propanoyl phosphate. ATP + Propanoate <=> ADP + Propanoyl phosphate (R01353, EC 2.7.2.1). Catalysed by acetate kinase: TAO_1344.
* Acetyl-CoA => Malonyl-CoA. ATP + Acetyl-CoA + HCO3- <=> ADP + Orthophosphate + Malonyl-CoA (R00742, EC 6.4.1.2). Catalysed by acetyl-CoA carboxylase, biotin carboxylase subunit: TAO_0130; acetyl-CoA carboxylase carboxyl transferase subunit alpha: TAO_0913; acetyl-CoA carboxylase carboxyl transferase subunit beta: TAO_1373; acetyl-CoA carboxylase biotin carboxyl carrier protein: TAO_0131.
* Succinate <=> Succinyl-CoA. ATP + Succinate + CoA <=> ADP + Orthophosphate + Succinyl-CoA (R00405, EC 6.2.1.5). Catalysed by succinyl-CoA synthetase alpha subunit: TAO_0571; succinyl-CoA synthetase beta subunit: TAO_0570.

This pathway is Propanoate metabolism - Candidatus Nitrosoglobus terrae.
KEGG pathway ntt00640
Class: Metabolism > Carbohydrate metabolism

Modules complete in this genome:
* Methylcitrate cycle (M00982)
